Organism: Rattus norvegicus (translated from human by orthology)

Regulation collected from pathway and interaction resources:
1. Prkcd activates [this gene product] [HPRD, PhosphoSite, SIGNOR, iPTMnet, phosphoELM; PMID 10606530, 12144526, 12804574, 16397254]
2. Ilk activates [this gene product] [HPRD, Kinexus, NCI-PID, PhosphoNetworks, PhosphoSite, SIGNOR, Wang, iPTMnet, phosphoELM; PMID 12030846, 16397254, 12144526]
3. Rock2 acts on [this gene product] [HPRD, PhosphoSite, SPIKE, iPTMnet, phosphoELM; PMID 17022978]
4. Signalling regulators without a cited paper, each acts on [this gene product]: Prkca [HPRD, PhosphoSite, iPTMnet, phosphoELM]

Target: Ppp1r14bl1
Identifier: A0A8I6G618